Phenylalanine metabolism - Odocoileus virginianus (white-tailed deer)
KEGG pathway ovr00360
Organism: Odocoileus virginianus (white-tailed deer) (Eukaryotes > Animals > Mammals > Artiodactyla)
Genes are placed on KEGG's reference pathway by orthology. The organism may not use every step.
Class: Metabolism > Amino acid metabolism

Reactions
- Phenylacetyl-CoA => Phenylacetylglycine. Phenylacetyl-CoA + Glycine <=> Phenylacetylglycine + CoA (R05841, EC 2.3.1.192). Catalysed by glycine N-phenylacetyltransferase: 110144786.
- Phenylpyruvate <=> L-Phenylalanine. L-Phenylalanine + 2-Oxoglutarate <=> Phenylpyruvate + L-Glutamate (R00694, EC 2.6.1.1, 2.6.1.5). Catalysed by tyrosine aminotransferase: TAT (110142577); aspartate aminotransferase, cytoplasmic: GOT1L1 (110138073), GOT1 (110146641), 139032481; aspartate aminotransferase, mitochondrial: GOT2 (110135614).
- Phenylacetaldehyde <=> Phenylacetic acid. Phenylacetaldehyde + NAD+ + H2O <=> Phenylacetic acid + NADH + H+ (R02536, EC 1.2.1.5). Catalysed by aldehyde dehydrogenase (NAD(P)+): 110129395, ALDH3B1 (110129407), ALDH3A1 (110138519).
- Phenylacetaldehyde <=> Phenylacetic acid. Phenylacetaldehyde + NADP+ + H2O <=> Phenylacetic acid + NADPH + H+ (R02537, EC 1.2.1.5). Catalysed by aldehyde dehydrogenase (NAD(P)+): 110129395, ALDH3B1, ALDH3A1.
- Phenylpyruvate <=> 2-Hydroxy-3-phenylpropenoate (R01378, EC 5.3.2.1). Catalysed by phenylpyruvate tautomerase: MIF (110146480).
- L-Phenylalanine => Phenylpyruvate. L-Phenylalanine + H2O + Oxygen <=> Phenylpyruvate + Ammonia + Hydrogen peroxide (R00689, EC 1.4.3.2). Catalysed by L-amino-acid oxidase: IL4I1 (110133146).
- L-Phenylalanine => Phenethylamine. L-Phenylalanine <=> Phenethylamine + CO2 (R00699, EC 4.1.1.28). Catalysed by aromatic-L-amino-acid/L-tryptophan decarboxylase: DDC (110145554).
- Phenethylamine <=> Phenylacetaldehyde. Phenethylamine + Oxygen + H2O <=> Phenylacetaldehyde + Ammonia + Hydrogen peroxide (R02613, EC 1.4.3.4). Catalysed by monoamine oxidase: MAOB (110128202), MAOA (110128203).
- L-Phenylalanine => L-Tyrosine. Tetrahydrobiopterin + L-Phenylalanine + Oxygen <=> Dihydrobiopterin + L-Tyrosine + H2O (R01795, EC 1.14.16.1). Catalysed by phenylalanine-4-hydroxylase: PAH (110128995).
